Organism: Trifolium pratense
Source: MapMan bin assignment (PLAZA 5.0)

Factor (1):
TPR.G13590

Subgroup 2 (2):
TPR.G20265, TPR.G33888

Subgroup 3 (2):
TPR.G20054, TPR.G6746

Subgroup 4 (1):
TPR.G21140

Subgroup 5 (1):
TPR.G21563

MapMan bin: RNA processing > pre-mRNA splicing > U2-type-intron-specific major spliceosome > U1 small nuclear ribonucleoprotein particle (snRNP) > accessory protein activities
Identifier: 16.2.1.1.5
Parent bin: RNA processing > pre-mRNA splicing > U2-type-intron-specific major spliceosome > U1 small nuclear ribonucleoprotein particle (snRNP)
Child terms with annotated genes: RNA processing > pre-mRNA splicing > U2-type-intron-specific major spliceosome > U1 small nuclear ribonucleoprotein particle (snRNP) > accessory protein activities > pre-mRNA splicing factor (RBM25) (1); RNA processing > pre-mRNA splicing > U2-type-intron-specific major spliceosome > U1 small nuclear ribonucleoprotein particle (snRNP) > accessory protein activities > pre-mRNA-processing protein (LUC7) (2); RNA processing > pre-mRNA splicing > U2-type-intron-specific major spliceosome > U1 small nuclear ribonucleoprotein particle (snRNP) > accessory protein activities > pre-mRNA-processing protein (PRP39) (2); RNA processing > pre-mRNA splicing > U2-type-intron-specific major spliceosome > U1 small nuclear ribonucleoprotein particle (snRNP) > accessory protein activities > pre-mRNA-processing protein (PRP40A/B) (1); RNA processing > pre-mRNA splicing > U2-type-intron-specific major spliceosome > U1 small nuclear ribonucleoprotein particle (snRNP) > accessory protein activities > pre-mRNA-processing protein (PRP40C) (1)
